# Flagellar assembly - Humisphaera borealis
KEGG pathway hbs02040
Organism: Humisphaera borealis (Prokaryotes > Bacteria > Planctomycetota > Humisphaera)
Projected from a reference pathway through KEGG orthologs, so not all of it need apply to this organism.
Class: Cellular Processes > Cell motility

## Genes
* fliE (IPV69_00585): flagellar hook-basal body complex protein FliE [K02408]
* IPV69_00590: hypothetical protein [K02409]
* fliG (IPV69_00595): flagellar motor switch protein FliG [K02410]
* IPV69_00600: hypothetical protein [K02411]
* IPV69_00605: FliI/YscN family ATPase [K02412; EC 7.4.2.8]
* fliJ (IPV69_00610): flagellar export protein FliJ [K02413]
* IPV69_00620: flagellar hook-length control protein FliK [K02414]
* fliM (IPV69_01610): flagellar motor switch protein FliM [K02416]
* fliN (IPV69_09745): flagellar motor switch protein FliN [K02417]
* IPV69_20095: FliM/FliN family flagellar motor switch protein [K02417]
* IPV69_09740: FliO/MopB family protein [K02418]
* fliP (IPV69_09735): flagellar type III secretion system pore protein FliP [K02419]
* fliQ (IPV69_09730): flagellar biosynthesis protein FliQ [K02420]
* fliR (IPV69_09725): flagellar biosynthetic protein FliR [K02421]
* flhA (IPV69_09715): flagellar biosynthesis protein FlhA [K02400]
* flhB (IPV69_09720): flagellar biosynthesis protein FlhB [K02401]
* IPV69_00575: hypothetical protein [K02387]
* flgC (IPV69_00580): flagellar basal body rod protein FlgC [K02388]
* IPV69_01910: hypothetical protein [K02389]
* IPV69_01905: flagellar hook-basal body complex protein [K02390]
* IPV69_09310: flagellar hook-basal body protein [K02391]
* flgG (IPV69_09305): flagellar basal-body rod protein FlgG [K02392]
* IPV69_16245: hypothetical protein [K02392]
* IPV69_09295: flagellar basal body L-ring protein FlgH [K02393]
* IPV69_09290: flagellar basal body P-ring protein FlgI [K02394]
* IPV69_09260: rod-binding protein [K02395]
* flgK (IPV69_09250): flagellar hook-associated protein FlgK [K02396]
* flgL (IPV69_09245): flagellar hook-associated protein FlgL [K02397]
* IPV69_09220: flagellin [K02406]
* IPV69_09225: flagellin [K02406]
* IPV69_23230: flagellin [K02406]
* fliD (IPV69_02515): flagellar filament capping protein FliD [K02407]
* fliS (IPV69_02510): flagellar export chaperone FliS [K02422]
* IPV69_19150: MotA/TolQ/ExbB proton channel family protein [K02556]
* IPV69_14075: OmpA family protein [K02557]
* IPV69_19155: OmpA family protein [K02557]
* IPV69_14325: flagellar biosynthesis anti-sigma factor FlgM [K02398]
* rpoD (IPV69_04780): RNA polymerase sigma factor RpoD [K03086]
* IPV69_07425: sigma-70 family RNA polymerase sigma factor [K03086]
* IPV69_11520: sigma-70 family RNA polymerase sigma factor [K03086]
* IPV69_16235: sigma-70 family RNA polymerase sigma factor [K03086]
* rpoN (IPV69_23545): RNA polymerase factor sigma-54 [K03092]
* IPV69_09695: FliA/WhiG family RNA polymerase sigma factor [K02405]
* IPV69_24410: FliA/WhiG family RNA polymerase sigma factor [K02405]
